A KEGG organism pathway
Organism: Haliscomenobacter hydrossis (Prokaryotes > Bacteria > Bacteroidota > Haliscomenobacter)
The steps and any description are KEGG's general ones. This genome's genes are matched to them by orthology.

Reaction sequence 1 (genes listed for only part of it)
1) L-Glutamate => N-Acetyl-L-glutamate. Reaction R00259. No gene is listed for this step.
2) N-Acetyl-L-glutamate => N-Acetyl-L-glutamate 5-phosphate. ATP + N-Acetyl-L-glutamate <=> ADP + N-Acetyl-L-glutamate 5-phosphate (R02649, EC 2.7.2.8). Catalysed by acetylglutamate kinase: Halhy_2042.
3) N-Acetyl-L-glutamate 5-phosphate => N-Acetyl-L-glutamate 5-semialdehyde. N-Acetyl-L-glutamate 5-semialdehyde + Orthophosphate + NADP+ <=> N-Acetyl-L-glutamate 5-phosphate + NADPH + H+ (R03443, EC 1.2.1.38). Catalysed by N-acetyl-gamma-glutamyl-phosphate reductase: Halhy_4192.
4) N-Acetyl-L-glutamate 5-semialdehyde => N-Acetylornithine. N-Acetylornithine + 2-Oxoglutarate <=> N-Acetyl-L-glutamate 5-semialdehyde + L-Glutamate (R02283, EC 2.6.1.11). Catalysed by acetylornithine/N-succinyldiaminopimelate aminotransferase: Halhy_4193.
5) N-Acetylornithine + Carbamoyl phosphate => N-Acetyl-L-citrulline. Reaction R07245. No gene is listed for this step.
6) N-Acetyl-L-citrulline => L-Citrulline. N-Acetyl-L-citrulline + H2O <=> Acetate + L-Citrulline (R09107, EC 3.5.1.16). Catalysed by acetylornithine deacetylase: Halhy_2041.
7) L-Citrulline + L-Aspartate => N-(L-Arginino)succinate. ATP + L-Citrulline + L-Aspartate <=> AMP + Diphosphate + N-(L-Arginino)succinate (R01954, EC 6.3.4.5). Catalysed by argininosuccinate synthase: Halhy_4191.
8) N-(L-Arginino)succinate => L-Arginine + Fumarate. N-(L-Arginino)succinate <=> Fumarate + L-Arginine (R01086, EC 4.3.2.1). Catalysed by argininosuccinate lyase: Halhy_2040.

Reaction sequence 2 (genes listed for only part of it)
1) Ammonia => L-Glutamine. ATP + L-Glutamate + Ammonia <=> ADP + Orthophosphate + L-Glutamine (R00253, EC 6.3.1.2). Catalysed by glutamine synthetase: Halhy_4849, Halhy_0403.
2) L-Glutamine => Carbamoyl phosphate. 2 ATP + L-Glutamine + HCO3- + H2O <=> 2 ADP + Orthophosphate + L-Glutamate + Carbamoyl phosphate (R00575, EC 6.3.5.5). Catalysed by carbamoyl-phosphate synthase large subunit: Halhy_3611; carbamoyl-phosphate synthase small subunit: Halhy_4776.
3) Carbamoyl phosphate => L-Citrulline. Reaction R01398. No gene is listed for this step.
4) L-Citrulline => N-(L-Arginino)succinate. Reaction R01954 (Halhy_4191), as in step 7 of reaction sequence 1.
5) N-(L-Arginino)succinate => L-Arginine. Reaction R01086 (Halhy_2040), as in step 8 of reaction sequence 1.
6) L-Arginine => CO2 + Ammonia. Reaction R13308. No gene is listed for this step.

Further reactions
* N-Acetylornithine => L-Ornithine. N-Acetylornithine + H2O <=> Acetate + L-Ornithine (R00669, EC 3.5.1.16). Catalysed by acetylornithine deacetylase: Halhy_2041.
* L-Glutamate <=> Ammonia. L-Glutamate + NAD+ + H2O <=> 2-Oxoglutarate + Ammonia + NADH + H+ (R00243, EC 1.4.1.3). Catalysed by glutamate dehydrogenase (NAD(P)+): Halhy_6301.
* L-Glutamate <=> Ammonia. L-Glutamate + NADP+ + H2O <=> 2-Oxoglutarate + Ammonia + NADPH + H+ (R00248, EC 1.4.1.3). Catalysed by glutamate dehydrogenase (NAD(P)+): Halhy_6301.
* L-Arginine <=> L-Citrulline. L-Arginine + H2O <=> L-Citrulline + Ammonia (R00552, EC 3.5.3.6). Catalysed by arginine deiminase: Halhy_0800.
* L-Glutamine => Ammonia. L-Glutamine + H2O <=> L-Glutamate + Ammonia (R00256, EC 3.5.1.2, 6.3.5.5). Catalysed by carbamoyl-phosphate synthase large subunit: Halhy_3611; carbamoyl-phosphate synthase small subunit: Halhy_4776; phosphoribosylformylglycinamidine synthase subunit PurQ / glutaminase: Halhy_4319.
* 2-Oxoglutarate => L-Glutamate. L-Aspartate + 2-Oxoglutarate <=> Oxaloacetate + L-Glutamate (R00355, EC 2.6.1.1). Catalysed by aspartate aminotransferase: Halhy_0199, Halhy_6152.

The pathway described above: Arginine biosynthesis - Haliscomenobacter hydrossis
KEGG pathway hhy00220
Class: Metabolism > Amino acid metabolism
